L-histidine degradation into L-glutamate in Ureibacillus manganicus DSM 26584

Class: Amino-acid degradation. Proteins placed by automatic annotation (unreviewed entries).

Sub-pathway: L-glutamate from N-formimidoyl-L-glutamate (hydrolase route)
Step 1 of 1: formimidoylglutamase (EC 3.5.3.8). Genes: hutG (CD29_08210, A0A0A3I643)
  N-formimidoyl-L-glutamate + H2O = formamide + L-glutamate [RHEA:22492]
